L-histidine biosynthesis in Methylocystis hirsuta

Class: Amino-acid biosynthesis. Proteins placed by automatic annotation (unreviewed entries).

Sub-pathway: L-histidine from 5-phospho-alpha-D-ribose 1-diphosphate
Step 1 of 9: ATP phosphoribosyltransferase (EC 2.4.2.17). Genes: D1O30_09430 (A0A3M9XND4)
  1-(5-phospho-beta-D-ribosyl)-ATP + diphosphate = 5-phospho-alpha-D-ribose 1-diphosphate + ATP [RHEA:18473]
Step 2 of 9: phosphoribosyl-ATP diphosphatase (EC 3.6.1.31). Genes: hisE (D1O30_08885, A0A3M9XN37)
  1-(5-phospho-beta-D-ribosyl)-ATP + H2O = 1-(5-phospho-beta-D-ribosyl)-5'-AMP + diphosphate + H(+) [RHEA:22828]
Step 3 of 9: phosphoribosyl-AMP cyclohydrolase (EC 3.5.4.19); phosphoribosyl-ATP diphosphatase (EC 3.6.1.31). Genes: hisI (D1O30_14635, A0A3M9XQY0)
  1-(5-phospho-beta-D-ribosyl)-5'-AMP + H2O = 1-(5-phospho-beta-D-ribosyl)-5-[(5-phospho-beta-D-ribosylamino)methylideneamino]imidazole-4-carboxamide [RHEA:20049]
  1-(5-phospho-beta-D-ribosyl)-ATP + H2O = 1-(5-phospho-beta-D-ribosyl)-5'-AMP + diphosphate + H(+) [RHEA:22828]
Step 4 of 9: 1-(5-phosphoribosyl)-5-[(5-phosphoribosylamino)methylideneamino]imidazole-4-carboxamide isomerase (EC 5.3.1.16). Genes: hisA (D1O30_08865, A0A3M9XV27)
  1-(5-phospho-beta-D-ribosyl)-5-[(5-phospho-beta-D-ribosylamino)methylideneamino]imidazole-4-carboxamide = 5-[(5-phospho-1-deoxy-D-ribulos-1-ylimino)methylamino]-1-(5-phospho-beta-D-ribosyl)imidazole-4-carboxamide [RHEA:15469]
Step 5 of 9: imidazole glycerol-phosphate synthase (EC 4.3.2.10). Genes: hisF (D1O30_08875, A0A3M9XN24)
  5-[(5-phospho-1-deoxy-D-ribulos-1-ylimino)methylamino]-1-(5-phospho-beta-D-ribosyl)imidazole-4-carboxamide + L-glutamine = D-erythro-1-(imidazol-4-yl)glycerol 3-phosphate + 5-amino-1-(5-phospho-beta-D-ribosyl)imidazole-4-carboxamide + L-glutamate + H(+) [RHEA:24793]
Step 5 of 9: imidazole glycerol-phosphate synthase (EC 4.3.2.10); glutaminase (EC 3.5.1.2). Genes: hisH (D1O30_08860, A0A3M9XPU8)
  5-[(5-phospho-1-deoxy-D-ribulos-1-ylimino)methylamino]-1-(5-phospho-beta-D-ribosyl)imidazole-4-carboxamide + L-glutamine = D-erythro-1-(imidazol-4-yl)glycerol 3-phosphate + 5-amino-1-(5-phospho-beta-D-ribosyl)imidazole-4-carboxamide + L-glutamate + H(+) [RHEA:24793]
  L-glutamine + H2O = L-glutamate + NH4(+) [RHEA:15889]
Step 6 of 9: imidazoleglycerol-phosphate dehydratase (EC 4.2.1.19). Genes: hisB (D1O30_08850, A0A3M9XNV8)
  D-erythro-1-(imidazol-4-yl)glycerol 3-phosphate = 3-(imidazol-4-yl)-2-oxopropyl phosphate + H2O [RHEA:11040]
Step 7 of 9: histidinol-phosphate transaminase (EC 2.6.1.9). Genes: hisC (D1O30_09785, A0A3M9XNP4)
  L-histidinol phosphate + 2-oxoglutarate = 3-(imidazol-4-yl)-2-oxopropyl phosphate + L-glutamate [RHEA:23744]
Step 9 of 9: histidinol dehydrogenase (EC 1.1.1.23). Genes: hisD (D1O30_14340, A0A3M9XY25)
  L-histidinol + 2 NAD(+) + H2O = L-histidine + 2 NADH + 3 H(+) [RHEA:20641]
